Amino sugar and nucleotide sugar metabolism - Enterobacter adelaidei
KEGG pathway eax00520
Organism: Enterobacter adelaidei (Prokaryotes > Bacteria > Enterobacteria > Enterobacter)
Genes are placed on KEGG's reference pathway by orthology. The organism may not use every step.
Only part of this genome's gene assignments is listed here.
Class: Metabolism > Glycan biosynthesis and metabolism

## UDP-MurNAc biosynthesis, Fru-6P => UDP-MurNAc (module M00995, complete in this genome)
1) D-Fructose 6-phosphate => D-Glucosamine 6-phosphate. L-Glutamine + D-Fructose 6-phosphate <=> L-Glutamate + D-Glucosamine 6-phosphate (R00768, EC 2.6.1.16). Catalysed by glutamine---fructose-6-phosphate transaminase (isomerizing): glmS (AAHF05_22370).
2) D-Glucosamine 6-phosphate <=> alpha-D-Glucosamine 1-phosphate. alpha-D-Glucosamine 1-phosphate <=> D-Glucosamine 6-phosphate (R02060, EC 5.4.2.10). Catalysed by phosphoglucosamine mutase: glmM (AAHF05_19890).
3) alpha-D-Glucosamine 1-phosphate => N-Acetyl-alpha-D-glucosamine 1-phosphate. Acetyl-CoA + alpha-D-Glucosamine 1-phosphate <=> CoA + N-Acetyl-alpha-D-glucosamine 1-phosphate (R05332, EC 2.3.1.157). Catalysed by bifunctional UDP-N-acetylglucosamine pyrophosphorylase / glucosamine-1-phosphate N-acetyltransferase: glmU (AAHF05_22365).
4) N-Acetyl-alpha-D-glucosamine 1-phosphate => UDP-N-acetyl-alpha-D-glucosamine. UTP + N-Acetyl-alpha-D-glucosamine 1-phosphate <=> Diphosphate + UDP-N-acetyl-alpha-D-glucosamine (R00416, EC 2.7.7.23). Catalysed by bifunctional UDP-N-acetylglucosamine pyrophosphorylase / glucosamine-1-phosphate N-acetyltransferase: glmU.
5) UDP-N-acetyl-alpha-D-glucosamine => UDP-N-acetyl-3-(1-carboxyvinyl)-D-glucosamine. Phosphoenolpyruvate + UDP-N-acetyl-alpha-D-glucosamine <=> UDP-N-acetyl-3-(1-carboxyvinyl)-D-glucosamine + Orthophosphate (R00660, EC 2.5.1.7). Catalysed by UDP-N-acetylglucosamine 1-carboxyvinyltransferase: murA (AAHF05_19965).
6) UDP-N-acetyl-3-(1-carboxyvinyl)-D-glucosamine => UDP-N-acetylmuramate. UDP-N-acetylmuramate + NAD+ <=> UDP-N-acetyl-3-(1-carboxyvinyl)-D-glucosamine + NADH + H+ (R03191, EC 1.3.1.98). Catalysed by UDP-N-acetylmuramate dehydrogenase: murB (AAHF05_21290). Alternatively: UDP-N-acetylmuramate + NADP+ <=> UDP-N-acetyl-3-(1-carboxyvinyl)-D-glucosamine + NADPH + H+ (R03192, EC 1.3.1.98). Catalysed by UDP-N-acetylmuramate dehydrogenase: murB.

## UDP-Glc biosynthesis, Glc => UDP-Glc (module M00549, complete in this genome)
1) alpha-D-Glucose => alpha-D-Glucose 6-phosphate. ATP + alpha-D-Glucose <=> ADP + alpha-D-Glucose 6-phosphate (R01786, EC 2.7.1.2). Catalysed by glucokinase: glk (AAHF05_16055).
2) alpha-D-Glucose 6-phosphate <=> D-Glucose 1-phosphate. D-Glucose 1-phosphate <=> alpha-D-Glucose 6-phosphate (R00959, EC 5.4.2.2). Catalysed by phosphoglucomutase: pgm (AAHF05_06050).
3) D-Glucose 1-phosphate <=> UDP-glucose. UTP + D-Glucose 1-phosphate <=> Diphosphate + UDP-glucose (R00289, EC 2.7.7.9). Catalysed by UTP--glucose-1-phosphate uridylyltransferase: galU (AAHF05_12360), galF (AAHF05_14445).

## GDP-Man biosynthesis, Fru-6P => GDP-Man (module M01000, complete in this genome)
1) D-Fructose 6-phosphate <=> D-Mannose 6-phosphate. D-Mannose 6-phosphate <=> D-Fructose 6-phosphate (R00772, EC 5.3.1.8). Catalysed by mannose-6-phosphate isomerase: manA (AAHF05_09780).
2) D-Mannose 6-phosphate <=> D-Mannose 1-phosphate (R01818, EC 5.4.2.8). Catalysed by phosphomannomutase: cpsG (AAHF05_14475).
3) D-Mannose 1-phosphate <=> GDP-mannose. GTP + D-Mannose 1-phosphate <=> Diphosphate + GDP-mannose (R00885, EC 2.7.7.13). Catalysed by mannose-1-phosphate guanylyltransferase: cpsB (AAHF05_14480).

## UDP-Gal biosynthesis, Gal => UDP-Gal (module M00554, complete in this genome)
1) alpha-D-Galactose => alpha-D-Galactose 1-phosphate. ATP + alpha-D-Galactose <=> ADP + alpha-D-Galactose 1-phosphate (R01092, EC 2.7.1.6). Catalysed by galactokinase: galK (AAHF05_06330).
2) alpha-D-Galactose 1-phosphate <=> UDP-alpha-D-galactose. UDP-glucose + alpha-D-Galactose 1-phosphate <=> D-Glucose 1-phosphate + UDP-alpha-D-galactose (R00955, EC 2.7.7.12). Catalysed by UDPglucose--hexose-1-phosphate uridylyltransferase: galT (AAHF05_06335).

## UDP-GlcA/GalA biosynthesis, UDP-Glc => UDP-GlcA => UDP-GalA (module M00999, complete in this genome)
1) UDP-glucose => UDP-glucuronate. UDP-glucose + H2O + 2 NAD+ <=> UDP-glucuronate + 2 NADH + 2 H+ (R00286, EC 1.1.1.22). Catalysed by UDPglucose 6-dehydrogenase: ugd (AAHF05_14355).
2) UDP-glucuronate <=> UDP-D-galacturonate (R01385, EC 5.1.3.6). Catalysed by UDP-glucuronate 4-epimerase: AAHF05_14350.

## Further reactions
- 1,6-Anhydro-N-acetyl-beta-muramate => N-Acetylmuramic acid 6-phosphate. ATP + 1,6-Anhydro-N-acetyl-beta-muramate + H2O <=> ADP + N-Acetylmuramic acid 6-phosphate (R12755, EC 2.7.1.170). Catalysed by anhydro-N-acetylmuramic acid kinase: anmK (AAHF05_09665).
- N-Acetyl-D-glucosamine => N-Acetyl-D-glucosamine 6-phosphate. ATP + N-Acetyl-D-glucosamine <=> ADP + N-Acetyl-D-glucosamine 6-phosphate (R01201, EC 2.7.1.59). Catalysed by N-acetylglucosamine kinase: nagK (AAHF05_08745).
- UDP-glucose <=> UDP-alpha-D-galactose (R00291, EC 5.1.3.2). Catalysed by UDP-glucose 4-epimerase: galE (AAHF05_06340).
- D-Glucosamine 6-phosphate => D-Fructose 6-phosphate. D-Glucosamine 6-phosphate + H2O <=> D-Fructose 6-phosphate + Ammonia (R00765, EC 3.5.99.6). Catalysed by glucosamine-6-phosphate deaminase: nagB (AAHF05_05995).
- UDP-N-acetyl-alpha-D-glucosamine <=> UDP-N-acetyl-D-mannosamine (R00420, EC 5.1.3.14). Catalysed by UDP-N-acetylglucosamine 2-epimerase (non-hydrolysing): wecB (AAHF05_21605).
- Chitin => N-Acetyl-D-glucosamine. Chitin + H2O <=> N-Acetyl-D-glucosamine + Chitin (R01206, EC 3.2.1.14). Catalysed by chitinase: AAHF05_07070, AAHF05_08960.
- N-Acetyl-D-mannosamine 6-phosphate <=> N-Acetyl-D-glucosamine 6-phosphate. N-Acetyl-D-glucosamine 6-phosphate <=> N-Acetyl-D-mannosamine 6-phosphate (R02087, EC 5.1.3.9). Catalysed by N-acylglucosamine-6-phosphate 2-epimerase: AAHF05_18035.
- N-Acetyl-D-glucosamine 6-phosphate => D-Glucosamine 6-phosphate. N-Acetyl-D-glucosamine 6-phosphate + H2O <=> D-Glucosamine 6-phosphate + Acetate (R02059, EC 3.5.1.25). Catalysed by N-acetylglucosamine-6-phosphate deacetylase: nagA (AAHF05_05990).
- N-Acetyl-D-glucosamine => N-Acetyl-D-glucosamine 6-phosphate. Protein N(pi)-phospho-L-histidine + N-Acetyl-D-glucosamine <=> Protein histidine + N-Acetyl-D-glucosamine 6-phosphate (R05199, EC 2.7.1.193). Catalysed by sugar PTS system EIIA component: crr (AAHF05_16205); N-acetylglucosamine PTS system EIICBA or EIICB component: nagE (AAHF05_06000), nagE (AAHF05_17660).
- Chitin => Chitobiose. Chitin + H2O <=> Chitobiose + Chitin (R02334, EC 3.2.1.14). Catalysed by chitinase: AAHF05_07070, AAHF05_08960.
- Chitobiose => N-Acetyl-D-glucosamine. Chitobiose + H2O <=> 2 N-Acetyl-D-glucosamine (R00022, EC 3.2.1.52). Catalysed by beta-N-acetylhexosaminidase: nagZ (AAHF05_08685); hexosaminidase: AAHF05_02430.
- N-Acetylmuramic acid 6-phosphate <=> N-Acetyl-D-glucosamine 6-phosphate. (R)-Lactate + N-Acetyl-D-glucosamine 6-phosphate <=> N-Acetylmuramic acid 6-phosphate + H2O (R08555, EC 4.2.1.126). Catalysed by N-acetylmuramic acid 6-phosphate etherase: AAHF05_13830, murQ (AAHF05_16885).
- N-Acetylmuramate => N-Acetylmuramic acid 6-phosphate. N-Acetylmuramate + Protein N(pi)-phospho-L-histidine <=> N-Acetylmuramic acid 6-phosphate + Protein histidine (R08559, EC 2.7.1.192). Catalysed by sugar PTS system EIIA component: crr.
- alpha-D-Glucose 6-phosphate <=> beta-D-Fructose 6-phosphate (R02740, EC 5.3.1.9). Catalysed by glucose-6-phosphate isomerase: pgi (AAHF05_01275); glucose-6-phosphate isomerase, archaeal: AAHF05_03300, AAHF05_03305.
- alpha-D-Glucose 6-phosphate <=> D-Fructose 6-phosphate (R13199, EC 5.3.1.9). Catalysed by glucose-6-phosphate isomerase: pgi; glucose-6-phosphate isomerase, archaeal: AAHF05_03300, AAHF05_03305.
- D-Glucose 1-phosphate <=> ADP-glucose. ATP + D-Glucose 1-phosphate <=> Diphosphate + ADP-glucose (R00948, EC 2.7.7.27). Catalysed by glucose-1-phosphate adenylyltransferase: glgC (AAHF05_20985).
- D-Glucose 1-phosphate => dTDP-glucose. dTTP + D-Glucose 1-phosphate <=> Diphosphate + dTDP-glucose (R02328, EC 2.7.7.24). Catalysed by glucose-1-phosphate thymidylyltransferase: rfbA (AAHF05_14410).
- D-Mannose => D-Mannose 6-phosphate. Protein N(pi)-phospho-L-histidine + D-Mannose <=> Protein histidine + D-Mannose 6-phosphate (R02630, EC 2.7.1.191). Catalysed by mannose PTS system EIIA component: AAHF05_03325; mannose PTS system EIIAB component: manX (AAHF05_12980).
- D-Fructose => D-Fructose 6-phosphate. ATP + D-Fructose <=> ADP + D-Fructose 6-phosphate (R00760, EC 2.7.1.4). Catalysed by fructokinase: mak (AAHF05_04610), AAHF05_11295.
- D-Glucose => alpha-D-Glucose 6-phosphate. Protein N(pi)-phospho-L-histidine + D-Glucose <=> Protein histidine + alpha-D-Glucose 6-phosphate (R02738, EC 2.7.1.199). Catalysed by sugar PTS system EIIA component: crr; glucose PTS system EIICB or EIICBA component: ptsG (AAHF05_08660); maltose/glucose PTS system EIICB component: malX (AAHF05_09765), AAHF05_18040; glucose PTS system EIICBA or EIICB component: AAHF05_05225.
- N-Acetyl-D-galactosamine => N-Acetyl-D-galactosamine 6-phosphate. N-Acetyl-D-galactosamine + Protein N(pi)-phospho-L-histidine <=> N-Acetyl-D-galactosamine 6-phosphate + Protein histidine (R08366, EC 2.7.1.-). Catalysed by N-acetylgalactosamine PTS system EIIA component: agaF (AAHF05_19710); N-acetylgalactosamine PTS system EIIB component: agaV (AAHF05_19695); N-acetylgalactosamine PTS system EIIC component: agaW (AAHF05_19700); N-acetylgalactosamine PTS system EIID component: agaE (AAHF05_19705).
- N-Acetyl-D-galactosamine 6-phosphate => D-Galactosamine 6-phosphate. N-Acetyl-D-galactosamine 6-phosphate + H2O <=> D-Galactosamine 6-phosphate + Acetate (R05168, EC 3.5.1.-). Catalysed by N-acetylgalactosamine-6-phosphate deacetylase: nagA (AAHF05_19715).
- D-Galactosamine => D-Galactosamine 6-phosphate. D-Galactosamine + Protein N(pi)-phospho-L-histidine <=> D-Galactosamine 6-phosphate + Protein histidine (R08367, EC 2.7.1.-). Catalysed by N-acetylgalactosamine PTS system EIIA component: agaF.

## Modules complete in this genome
- UDP-Glc biosynthesis, Glc => UDP-Glc (M00549)
- UDP-Gal biosynthesis, Gal => UDP-Gal (M00554)
- UDP-GlcNAc biosynthesis, prokaryotes, Fru-6P => UDP-GlcNAc (M00909)
- UDP-MurNAc biosynthesis, Fru-6P => UDP-MurNAc (M00995)
- UDP-GlcA/GalA biosynthesis, UDP-Glc => UDP-GlcA => UDP-GalA (M00999)
- GDP-Man biosynthesis, Fru-6P => GDP-Man (M01000)
